A KEGG organism pathway
Organism: Marinimicrobium sp. C6131 (Prokaryotes > Bacteria > other Gammaproteobacteria > Marinimicrobium)
Genes are placed on KEGG's reference pathway by orthology. The organism may not use every step.

[Reaction sequence 1]
1. beta-D-Glucose 6-phosphate => D-Glucono-1,5-lactone 6-phosphate. beta-D-Glucose 6-phosphate + NADP+ <=> D-Glucono-1,5-lactone 6-phosphate + NADPH + H+ (R02736, EC 1.1.1.363, 1.1.1.49). Catalysed by glucose-6-phosphate 1-dehydrogenase: zwf (OOT55_02960). Alternatively: beta-D-Glucose 6-phosphate + NAD+ <=> D-Glucono-1,5-lactone 6-phosphate + NADH + H+ (R10907, EC 1.1.1.363). Catalysed by glucose-6-phosphate 1-dehydrogenase: zwf.
2. D-Glucono-1,5-lactone 6-phosphate => 6-Phospho-D-gluconate. D-Glucono-1,5-lactone 6-phosphate + H2O <=> 6-Phospho-D-gluconate (R02035, EC 3.1.1.31). Catalysed by 6-phosphogluconolactonase: pgl (OOT55_02965).
3. 6-Phospho-D-gluconate => D-Ribulose 5-phosphate. 6-Phospho-D-gluconate + NADP+ <=> D-Ribulose 5-phosphate + CO2 + NADPH + H+ (R01528, EC 1.1.1.44). Catalysed by 6-phosphogluconate dehydrogenase: gnd (OOT55_10250). Alternatively: 6-Phospho-D-gluconate + NAD+ <=> D-Ribulose 5-phosphate + CO2 + NADH + H+ (R10221, EC 1.1.1.343). Catalysed by 6-phosphogluconate dehydrogenase: gnd.
4. D-Ribulose 5-phosphate <=> D-Xylulose 5-phosphate (R01529, EC 5.1.3.1). Catalysed by ribulose-phosphate 3-epimerase: rpe (OOT55_09345).
5. From the product of step 3: D-Ribulose 5-phosphate <=> D-Ribose 5-phosphate. D-Ribose 5-phosphate <=> D-Ribulose 5-phosphate (R01056, EC 5.3.1.6). Catalysed by ribose 5-phosphate isomerase A: rpiA (OOT55_14960).
6. D-Ribose 5-phosphate + D-Xylulose 5-phosphate <=> Sedoheptulose 7-phosphate + D-Glyceraldehyde 3-phosphate. Sedoheptulose 7-phosphate + D-Glyceraldehyde 3-phosphate <=> D-Ribose 5-phosphate + D-Xylulose 5-phosphate (R01641, EC 2.2.1.1). Catalysed by transketolase: tkt (OOT55_12130).
7. Sedoheptulose 7-phosphate + D-Glyceraldehyde 3-phosphate <=> D-Erythrose 4-phosphate + D-Fructose 6-phosphate (R08575, EC 2.2.1.2). Catalysed by transaldolase: tal (OOT55_02675).
8. D-Erythrose 4-phosphate + D-Xylulose 5-phosphate <=> D-Fructose 6-phosphate + D-Glyceraldehyde 3-phosphate. D-Fructose 6-phosphate + D-Glyceraldehyde 3-phosphate <=> D-Erythrose 4-phosphate + D-Xylulose 5-phosphate (R01067, EC 2.2.1.1). Catalysed by transketolase: tkt.
9. D-Fructose 6-phosphate <=> alpha-D-Glucose 6-phosphate. alpha-D-Glucose 6-phosphate <=> D-Fructose 6-phosphate (R13199, EC 5.3.1.9). Catalysed by glucose-6-phosphate isomerase: pgi (OOT55_02945).
10. alpha-D-Glucose 6-phosphate <=> beta-D-Glucose 6-phosphate (R02739, EC 5.3.1.9). Catalysed by glucose-6-phosphate isomerase: pgi.

[Reaction sequence 2]
1. beta-D-Glucose 6-phosphate => D-Glucono-1,5-lactone 6-phosphate. Reaction R02736 (zwf), as in step 1 of reaction sequence 1.
2. D-Glucono-1,5-lactone 6-phosphate => 6-Phospho-D-gluconate. Reaction R02035 (pgl), as in step 2 of reaction sequence 1.
3. 6-Phospho-D-gluconate => 2-Dehydro-3-deoxy-6-phospho-D-gluconate. 6-Phospho-D-gluconate <=> 2-Dehydro-3-deoxy-6-phospho-D-gluconate + H2O (R02036, EC 4.2.1.12). Catalysed by phosphogluconate dehydratase: edd (OOT55_02955).
4. 2-Dehydro-3-deoxy-6-phospho-D-gluconate <=> D-Glyceraldehyde 3-phosphate + Pyruvate (R05605, EC 4.1.2.14). Catalysed by 2-dehydro-3-deoxyphosphogluconate aldolase / (4S)-4-hydroxy-2-oxoglutarate aldolase: OOT55_02970.

[Further reactions]
- D-Fructose 6-phosphate => D-Fructose 1,6-bisphosphate. ATP + D-Fructose 6-phosphate <=> ADP + D-Fructose 1,6-bisphosphate (R00756, EC 2.7.1.11). Catalysed by ATP-dependent phosphofructokinase / diphosphate-dependent phosphofructokinase: OOT55_15955.
- D-Fructose 1,6-bisphosphate <=> D-Glyceraldehyde 3-phosphate. D-Fructose 1,6-bisphosphate <=> Glycerone phosphate + D-Glyceraldehyde 3-phosphate (R01068, EC 4.1.2.13). Catalysed by fructose-bisphosphate aldolase, class I: OOT55_15950.
- D-Ribose 5-phosphate <=> 5-Phospho-alpha-D-ribose 1-diphosphate. ATP + D-Ribose 5-phosphate <=> AMP + 5-Phospho-alpha-D-ribose 1-diphosphate (R01049, EC 2.7.6.1). Catalysed by ribose-phosphate pyrophosphokinase: OOT55_09120, OOT55_17230.
- 2-Dehydro-3-deoxy-D-gluconate => 2-Dehydro-3-deoxy-6-phospho-D-gluconate. ATP + 2-Dehydro-3-deoxy-D-gluconate <=> ADP + 2-Dehydro-3-deoxy-6-phospho-D-gluconate (R01541, EC 2.7.1.45). Catalysed by 2-dehydro-3-deoxygluconokinase: OOT55_15935.
- D-Fructose 6-phosphate <=> D-Fructose 1,6-bisphosphate. Diphosphate + D-Fructose 6-phosphate <=> Orthophosphate + D-Fructose 1,6-bisphosphate (R00764, EC 2.7.1.90). Catalysed by ATP-dependent phosphofructokinase / diphosphate-dependent phosphofructokinase: OOT55_15955.
- alpha-D-Glucose 6-phosphate <=> beta-D-Fructose 6-phosphate (R02740, EC 5.3.1.9). Catalysed by glucose-6-phosphate isomerase: pgi.
- D-Gluconic acid => 6-Phospho-D-gluconate. ATP + D-Gluconic acid <=> ADP + 6-Phospho-D-gluconate (R01737, EC 2.7.1.12). Catalysed by gluconokinase: OOT55_08800, OOT55_15820.
- alpha-D-Ribose 1-phosphate <=> D-Ribose 5-phosphate (R01057, EC 5.4.2.2). Catalysed by phosphomannomutase / phosphoglucomutase: OOT55_12945.

This pathway is Pentose phosphate pathway - Marinimicrobium sp. C6131.
KEGG pathway mke00030
Class: Metabolism > Carbohydrate metabolism

[Modules complete in this genome]
- Glucuronate degradation, glucuronate => pyruvate + glyceraldehyde-3P (M00061)
- Pentose phosphate pathway (Pentose phosphate cycle) (M00004)
- PRPP biosynthesis, ribose-5P => PRPP (M00005)
- Pentose phosphate pathway, oxidative phase, glucose-6P => ribulose-5P (M00006)
- Pentose phosphate pathway, non-oxidative phase, fructose-6P => ribose-5P (M00007)
- Entner-Doudoroff pathway, glucose-6P => glyceraldehyde-3P + pyruvate (M00008)
